Pyridoxine 5'-phosphate biosynthesis in Brevundimonas alba

Class: Cofactor biosynthesis. Proteins placed by automatic annotation (unreviewed entries).

Sub-pathway: pyridoxine 5'-phosphate from D-erythrose 4-phosphate
Step 4 of 5: 4-hydroxythreonine-4-phosphate dehydrogenase (EC 1.1.1.262). Genes: pdxA (GGQ87_002267, A0A7X5YLS4)
  4-(phosphooxy)-L-threonine + NAD(+) = 3-amino-2-oxopropyl phosphate + CO2 + NADH [RHEA:32275]
Step 5 of 5: pyridoxine 5'-phosphate synthase (EC 2.6.99.2). Genes: pdxJ (GGQ87_002703, A0A7X5YM10)
  3-amino-2-oxopropyl phosphate + 1-deoxy-D-xylulose 5-phosphate = pyridoxine 5'-phosphate + phosphate + 2 H2O + H(+) [RHEA:15265]
